L-threonine biosynthesis in Mangrovimonas spongiae

Class: Amino-acid biosynthesis. Proteins placed by automatic annotation (unreviewed entries).

Sub-pathway: L-threonine from L-aspartate
Step 1 of 5: aspartate kinase (EC 2.7.2.4). Genes: EJA19_02420 (A0A3R9PML3), EJA19_07260 (A0A428JZQ6)
  L-aspartate + ATP = 4-phospho-L-aspartate + ADP [RHEA:23776]
Step 1 of 5: aspartate kinase (EC 2.7.2.4); homoserine dehydrogenase (EC 1.1.1.3). Genes: EJA19_10880 (A0A3R9MR00), EJA19_08430 (A0A3R9NXQ8)
  L-aspartate + ATP = 4-phospho-L-aspartate + ADP [RHEA:23776]
  L-homoserine + NAD(+) = L-aspartate 4-semialdehyde + NADH + H(+) [RHEA:15757]
  L-homoserine + NADP(+) = L-aspartate 4-semialdehyde + NADPH + H(+) [RHEA:15761]
Step 2 of 5: aspartate-semialdehyde dehydrogenase (EC 1.2.1.11). Genes: asd (EJA19_01555, A0A428K5A4)
  L-aspartate 4-semialdehyde + phosphate + NADP(+) = 4-phospho-L-aspartate + NADPH + H(+) [RHEA:24284]
Step 4 of 5: homoserine kinase (EC 2.7.1.39). Genes: thrB (EJA19_10875, A0A3R9URF1)
  L-homoserine + ATP = O-phospho-L-homoserine + ADP + H(+) [RHEA:13985]
Step 5 of 5: threonine synthase (EC 4.2.3.1). Genes: EJA19_10870 (A0A428JWX2)
  O-phospho-L-homoserine + H2O = L-threonine + phosphate [RHEA:10840]
